# Ubiquinone and other terpenoid-quinone biosynthesis - Thermaerobacter marianensis
KEGG pathway tmr00130
Organism: Thermaerobacter marianensis (Prokaryotes > Bacteria > Clostridia > Thermaerobacter)
The steps and any description are KEGG's general ones. This genome's genes are matched to them by orthology.
Class: Metabolism > Metabolism of cofactors and vitamins

[Menaquinone biosynthesis, chorismate (+ polyprenyl-PP) => menaquinol (module M00116, partly present)]
(1) Chorismate <=> Isochorismate (R01717, EC 5.4.4.2). Catalysed by menaquinone-specific isochorismate synthase: Tmar_1624.
(2) Isochorismate => 2-Succinyl-5-enolpyruvyl-6-hydroxy-3-cyclohexene-1-carboxylate. Isochorismate + 2-Oxoglutarate <=> 2-Succinyl-5-enolpyruvyl-6-hydroxy-3-cyclohexene-1-carboxylate + CO2 (R08165, EC 2.2.1.9). Catalysed by 2-succinyl-5-enolpyruvyl-6-hydroxy-3-cyclohexene-1-carboxylate synthase: Tmar_1623.
(3) 2-Succinyl-5-enolpyruvyl-6-hydroxy-3-cyclohexene-1-carboxylate => (1R,6R)-6-Hydroxy-2-succinylcyclohexa-2,4-diene-1-carboxylate. Reaction R08166. No gene is listed for this step.
(4) (1R,6R)-6-Hydroxy-2-succinylcyclohexa-2,4-diene-1-carboxylate => 2-Succinylbenzoate. 2-Succinylbenzoate + H2O <=> (1R,6R)-6-Hydroxy-2-succinylcyclohexa-2,4-diene-1-carboxylate (R04031, EC 4.2.1.113). Catalysed by o-succinylbenzoate synthase: Tmar_0482.
(5) 2-Succinylbenzoate => 2-Succinylbenzoyl-CoA. ATP + 2-Succinylbenzoate + CoA <=> AMP + Diphosphate + 2-Succinylbenzoyl-CoA (R04030, EC 6.2.1.26). Catalysed by o-succinylbenzoate---CoA ligase: Tmar_1613.
(6) 2-Succinylbenzoyl-CoA <=> 1,4-Dihydroxy-2-naphthoyl-CoA. 2-Succinylbenzoyl-CoA <=> 1,4-Dihydroxy-2-naphthoyl-CoA + H2O (R07263, EC 4.1.3.36). Catalysed by naphthoate synthase: Tmar_1622.
(7) 1,4-Dihydroxy-2-naphthoyl-CoA => 1,4-Dihydroxy-2-naphthoate. Reaction R07262. No gene is listed for this step.
(8) 1,4-Dihydroxy-2-naphthoate + all-trans-Polyprenyl diphosphate => Demethylmenaquinol. all-trans-Polyprenyl diphosphate + 1,4-Dihydroxy-2-naphthoate <=> Demethylmenaquinol + Diphosphate + CO2 (R10757, EC 2.5.1.74). Catalysed by 1,4-dihydroxy-2-naphthoate polyprenyltransferase: Tmar_1625.
(9) Demethylmenaquinol => Menaquinol. Demethylmenaquinol + S-Adenosyl-L-methionine <=> Menaquinol + S-Adenosyl-L-homocysteine (R09736, EC 2.1.1.163). Catalysed by demethylmenaquinone methyltransferase / 2-methoxy-6-polyprenyl-1,4-benzoquinol methylase: Tmar_1264.

[Further reactions]
  2-Methoxy-6-all-trans-polyprenyl-1,4-benzoquinol => 5-Methoxy-2-methyl-3-(all-trans-polyprenyl)benzene-1,4-diol. S-Adenosyl-L-methionine + 2-Methoxy-6-all-trans-polyprenyl-1,4-benzoquinol <=> S-Adenosyl-L-homocysteine + 5-Methoxy-2-methyl-3-(all-trans-polyprenyl)benzene-1,4-diol (R09737, EC 2.1.1.201). Catalysed by demethylmenaquinone methyltransferase / 2-methoxy-6-polyprenyl-1,4-benzoquinol methylase: Tmar_1264.
  2-Polyprenyl-6-methoxy-1,4-benzoquinone + S-Adenosyl-L-methionine <=> 2-Polyprenyl-3-methyl-6-methoxy-1,4-benzoquinone + S-Adenosyl-L-homocysteine (R08774). Catalysed by demethylmenaquinone methyltransferase / 2-methoxy-6-polyprenyl-1,4-benzoquinol methylase: Tmar_1264.
